# Purine metabolism - Auritidibacter sp. NML130574
KEGG pathway aul00230
Organism: Auritidibacter sp. NML130574 (Prokaryotes > Bacteria > Actinomycetota > Auritidibacter)
The steps and any description are KEGG's general ones. This genome's genes are matched to them by orthology.
Class: Metabolism > Nucleotide metabolism

De novo purine biosynthesis, PRPP + glutamine => IMP (module M00048, complete in this genome):
1. 5-Phospho-alpha-D-ribose 1-diphosphate + L-Glutamine => 5-Phosphoribosylamine. 5-Phosphoribosylamine + Diphosphate + L-Glutamate <=> L-Glutamine + 5-Phospho-alpha-D-ribose 1-diphosphate + H2O (R01072, EC 2.4.2.14). Catalysed by amidophosphoribosyltransferase: DCC27_006050.
2. 5-Phosphoribosylamine => 5'-Phosphoribosylglycinamide. ATP + 5-Phosphoribosylamine + Glycine <=> ADP + Orthophosphate + 5'-Phosphoribosylglycinamide (R04144, EC 6.3.4.13). Catalysed by phosphoribosylamine---glycine ligase: DCC27_011795.
3. 5'-Phosphoribosylglycinamide => 5'-Phosphoribosyl-N-formylglycinamide. 10-Formyltetrahydrofolate + 5'-Phosphoribosylglycinamide <=> Tetrahydrofolate + 5'-Phosphoribosyl-N-formylglycinamide (R04325, EC 2.1.2.2). Catalysed by phosphoribosylglycinamide formyltransferase 1: DCC27_006950.
4. 5'-Phosphoribosyl-N-formylglycinamide => 2-(Formamido)-N1-(5'-phosphoribosyl)acetamidine. ATP + 5'-Phosphoribosyl-N-formylglycinamide + L-Glutamine + H2O <=> ADP + Orthophosphate + 2-(Formamido)-N1-(5'-phosphoribosyl)acetamidine + L-Glutamate (R04463, EC 6.3.5.3). Catalysed by phosphoribosylformylglycinamidine synthase subunit PurS: purS (DCC27_008380); phosphoribosylformylglycinamidine synthase subunit PurQ / glutaminase: purQ (DCC27_008375); phosphoribosylformylglycinamidine synthase subunit PurL: purL (DCC27_008370).
5. 2-(Formamido)-N1-(5'-phosphoribosyl)acetamidine => Aminoimidazole ribotide. ATP + 2-(Formamido)-N1-(5'-phosphoribosyl)acetamidine <=> ADP + Orthophosphate + Aminoimidazole ribotide (R04208, EC 6.3.3.1). Catalysed by phosphoribosylformylglycinamidine cyclo-ligase: DCC27_011770.
6. Aminoimidazole ribotide => 5-Carboxyamino-1-(5-phospho-D-ribosyl)imidazole. ATP + Aminoimidazole ribotide + HCO3- <=> ADP + Orthophosphate + 5-Carboxyamino-1-(5-phospho-D-ribosyl)imidazole (R07404, EC 6.3.4.18). Catalysed by 5-(carboxyamino)imidazole ribonucleotide synthase: DCC27_006345.
7. 5-Carboxyamino-1-(5-phospho-D-ribosyl)imidazole <=> 1-(5-Phospho-D-ribosyl)-5-amino-4-imidazolecarboxylate (R07405, EC 5.4.99.18). Catalysed by 5-(carboxyamino)imidazole ribonucleotide mutase: purE (DCC27_006350).
8. 1-(5-Phospho-D-ribosyl)-5-amino-4-imidazolecarboxylate <=> 1-(5'-Phosphoribosyl)-5-amino-4-(N-succinocarboxamide)-imidazole. ATP + 1-(5-Phospho-D-ribosyl)-5-amino-4-imidazolecarboxylate + L-Aspartate <=> ADP + Orthophosphate + 1-(5'-Phosphoribosyl)-5-amino-4-(N-succinocarboxamide)-imidazole (R04591, EC 6.3.2.6). Catalysed by phosphoribosylaminoimidazole-succinocarboxamide synthase: DCC27_011800.
9. 1-(5'-Phosphoribosyl)-5-amino-4-(N-succinocarboxamide)-imidazole <=> 1-(5'-Phosphoribosyl)-5-amino-4-imidazolecarboxamide. 1-(5'-Phosphoribosyl)-5-amino-4-(N-succinocarboxamide)-imidazole <=> Fumarate + 1-(5'-Phosphoribosyl)-5-amino-4-imidazolecarboxamide (R04559, EC 4.3.2.2). Catalysed by adenylosuccinate lyase: DCC27_010955.
10. 1-(5'-Phosphoribosyl)-5-amino-4-imidazolecarboxamide => 1-(5'-Phosphoribosyl)-5-formamido-4-imidazolecarboxamide. 10-Formyltetrahydrofolate + 1-(5'-Phosphoribosyl)-5-amino-4-imidazolecarboxamide <=> Tetrahydrofolate + 1-(5'-Phosphoribosyl)-5-formamido-4-imidazolecarboxamide (R04560, EC 2.1.2.3). Catalysed by phosphoribosylaminoimidazolecarboxamide formyltransferase / IMP cyclohydrolase: purH (DCC27_006945).
11. 1-(5'-Phosphoribosyl)-5-formamido-4-imidazolecarboxamide <=> IMP. IMP + H2O <=> 1-(5'-Phosphoribosyl)-5-formamido-4-imidazolecarboxamide (R01127, EC 3.5.4.10). Catalysed by phosphoribosylaminoimidazolecarboxamide formyltransferase / IMP cyclohydrolase: purH.

Guanine ribonucleotide biosynthesis, IMP => GDP,GTP (module M00050, complete in this genome):
1. IMP => Xanthosine 5'-phosphate. IMP + NAD+ + H2O <=> Xanthosine 5'-phosphate + NADH + H+ (R01130, EC 1.1.1.205). Catalysed by IMP dehydrogenase: DCC27_000625, DCC27_000630.
2. Xanthosine 5'-phosphate => GMP. ATP + Xanthosine 5'-phosphate + Ammonia <=> AMP + Diphosphate + GMP (R01230, EC 6.3.5.2). Catalysed by GMP synthase (glutamine-hydrolysing): DCC27_000650. Alternatively: ATP + Xanthosine 5'-phosphate + L-Glutamine + H2O <=> AMP + Diphosphate + GMP + L-Glutamate (R01231, EC 6.3.5.2). Catalysed by GMP synthase (glutamine-hydrolysing): DCC27_000650.
3. GMP <=> GDP. ATP + GMP <=> ADP + GDP (R00332, EC 2.7.4.8). Catalysed by guanylate kinase: DCC27_004080.
4. GDP <=> GTP. ATP + GDP <=> ADP + GTP (R00330, EC 2.7.4.6). Catalysed by nucleoside-diphosphate kinase: DCC27_002505.

Adenine ribonucleotide biosynthesis, IMP => ADP,ATP (module M00049, complete in this genome):
1. IMP => N6-(1,2-Dicarboxyethyl)-AMP. GTP + IMP + L-Aspartate <=> GDP + Orthophosphate + N6-(1,2-Dicarboxyethyl)-AMP (R01135, EC 6.3.4.4). Catalysed by adenylosuccinate synthase: DCC27_008060.
2. N6-(1,2-Dicarboxyethyl)-AMP => AMP. N6-(1,2-Dicarboxyethyl)-AMP <=> Fumarate + AMP (R01083, EC 4.3.2.2). Catalysed by adenylosuccinate lyase: DCC27_010955.
3. AMP <=> ADP. ATP + AMP <=> 2 ADP (R00127, EC 2.7.4.3). Catalysed by adenylate kinase: DCC27_000435.
4. ADP <=> ATP. ATP + NDP <=> ADP + Nucleoside triphosphate (R00331, EC 2.7.4.6). Catalysed by nucleoside-diphosphate kinase: DCC27_002505.

Deoxyribonucleotide biosynthesis, ADP/GDP/CDP/UDP => dATP/dGTP/dCTP/dUTP (module M00053, complete in this genome):
1. ADP => dADP. dADP + Thioredoxin disulfide + H2O <=> Thioredoxin + ADP (R02017, EC 1.17.4.1). Catalysed by ribonucleoside-diphosphate reductase alpha chain: nrdE (DCC27_002980), nrdE (DCC27_009440); ribonucleoside-diphosphate reductase beta chain: nrdF (DCC27_002985), nrdF (DCC27_009445).
2. dADP <=> dATP. ATP + dADP <=> ADP + dATP (R01137, EC 2.7.4.6). Catalysed by nucleoside-diphosphate kinase: DCC27_002505.
3. New starting compound: GDP => dGDP. dGDP + Thioredoxin disulfide + H2O <=> GDP + Thioredoxin (R02019, EC 1.17.4.1). Catalysed by ribonucleoside-diphosphate reductase alpha chain: nrdE; ribonucleoside-diphosphate reductase beta chain: nrdF.
4. dGDP <=> dGTP. ATP + dGDP <=> ADP + dGTP (R01857, EC 2.7.4.6). Catalysed by nucleoside-diphosphate kinase: DCC27_002505.
5. New starting compound: CDP => dCDP. dCDP + Thioredoxin disulfide + H2O <=> Thioredoxin + CDP (R02024, EC 1.17.4.1). Catalysed by ribonucleoside-diphosphate reductase alpha chain: nrdE; ribonucleoside-diphosphate reductase beta chain: nrdF.
6. dCDP => dCTP. ATP + dCDP <=> ADP + dCTP (R02326, EC 2.7.4.6). Catalysed by nucleoside-diphosphate kinase: DCC27_002505.
7. New starting compound: UDP => dUDP. dUDP + Thioredoxin disulfide + H2O <=> Thioredoxin + UDP (R02018, EC 1.17.4.1). Catalysed by ribonucleoside-diphosphate reductase alpha chain: nrdE; ribonucleoside-diphosphate reductase beta chain: nrdF.
8. dUDP => dUTP. ATP + dUDP <=> ADP + dUTP (R02331, EC 2.7.4.6). Catalysed by nucleoside-diphosphate kinase: DCC27_002505.

Adenine ribonucleotide degradation, AMP => Urate (module M00958, partly present):
1. AMP => IMP. Reaction R00181. No gene is listed for this step.
2. IMP => Inosine. IMP + H2O <=> Inosine + Orthophosphate (R01126, EC 3.1.3.5). Catalysed by 5'-nucleotidase: DCC27_005790.
3. From the substrate of step 1: AMP => Adenosine. AMP + H2O <=> Adenosine + Orthophosphate (R00183, EC 3.1.3.5). Catalysed by 5'-nucleotidase: DCC27_005790.
4. Adenosine => Inosine. Adenosine + H2O <=> Inosine + Ammonia (R01560, EC 3.5.4.4). Catalysed by adenosine deaminase: DCC27_006535; purine-nucleoside/S-methyl-5'-thioadenosine phosphorylase / adenosine deaminase: DCC27_004610.
5. Inosine <=> Hypoxanthine. Inosine + Orthophosphate <=> Hypoxanthine + alpha-D-Ribose 1-phosphate (R01863, EC 2.4.2.1). Catalysed by purine-nucleoside phosphorylase: DCC27_005920; purine-nucleoside/S-methyl-5'-thioadenosine phosphorylase / adenosine deaminase: DCC27_004610.
6. Hypoxanthine => Xanthine. Reaction R01768 or R01769. No gene is listed for this step.
7. Xanthine => Urate. Reaction R02103 or R02107. No gene is listed for this step.

Guanine ribonucleotide degradation, GMP => Urate (module M00959, partly present):
1. GMP => Guanosine. GMP + H2O <=> Guanosine + Orthophosphate (R01227, EC 3.1.3.5). Catalysed by 5'-nucleotidase: DCC27_005790.
2. Guanosine <=> Guanine. Guanosine + Orthophosphate <=> Guanine + alpha-D-Ribose 1-phosphate (R02147, EC 2.4.2.1). Catalysed by purine-nucleoside phosphorylase: DCC27_005920; purine-nucleoside/S-methyl-5'-thioadenosine phosphorylase / adenosine deaminase: DCC27_004610.
3. Guanine => Xanthine. Guanine + H2O <=> Xanthine + Ammonia (R01676, EC 3.5.4.3). Catalysed by guanine deaminase: DCC27_010680.
4. Xanthine => Urate. Reaction R02103 or R02107. No gene is listed for this step.

Further reactions:
* D-Ribose 5-phosphate => 5-Phospho-alpha-D-ribose 1-diphosphate. ATP + D-Ribose 5-phosphate <=> AMP + 5-Phospho-alpha-D-ribose 1-diphosphate (R01049, EC 2.7.6.1). Catalysed by ribose-phosphate pyrophosphokinase: DCC27_006025.
* 1-(5'-Phosphoribosyl)-5-amino-4-imidazolecarboxamide <=> 5-Amino-4-imidazolecarboxyamide. 1-(5'-Phosphoribosyl)-5-amino-4-imidazolecarboxamide + Diphosphate <=> 5-Amino-4-imidazolecarboxyamide + 5-Phospho-alpha-D-ribose 1-diphosphate (R04378, EC 2.4.2.7). Catalysed by adenine phosphoribosyltransferase: DCC27_004770.
* Hypoxanthine => IMP. IMP + Diphosphate <=> Hypoxanthine + 5-Phospho-alpha-D-ribose 1-diphosphate (R01132, EC 2.4.2.8). Catalysed by hypoxanthine phosphoribosyltransferase: hpt (DCC27_008760).
* Adenine <=> Deoxyadenosine. Deoxyadenosine + Orthophosphate <=> Adenine + 2-Deoxy-D-ribose 1-phosphate (R02557, EC 2.4.2.1). Catalysed by purine-nucleoside phosphorylase: DCC27_005920.
* dAMP <=> dADP. ATP + dAMP <=> ADP + dADP (R01547, EC 2.7.4.3). Catalysed by adenylate kinase: DCC27_000435.
* dAMP <=> Deoxyadenosine. dAMP + H2O <=> Deoxyadenosine + Orthophosphate (R02088, EC 3.1.3.5). Catalysed by 5'-nucleotidase: DCC27_005790.
* Deoxyadenosine => Deoxyinosine. Deoxyadenosine + H2O <=> Deoxyinosine + Ammonia (R02556, EC 3.5.4.4). Catalysed by adenosine deaminase: DCC27_006535.
* Deoxyinosine <=> Hypoxanthine. Deoxyinosine + Orthophosphate <=> Hypoxanthine + 2-Deoxy-D-ribose 1-phosphate (R02748, EC 2.4.2.1). Catalysed by purine-nucleoside phosphorylase: DCC27_005920.
* AMP <=> Adenine. AMP + Diphosphate <=> Adenine + 5-Phospho-alpha-D-ribose 1-diphosphate (R00190, EC 2.4.2.7). Catalysed by adenine phosphoribosyltransferase: DCC27_004770.
* Adenosine <=> Adenine. Adenosine + Orthophosphate <=> Adenine + alpha-D-Ribose 1-phosphate (R01561, EC 2.4.2.1). Catalysed by purine-nucleoside phosphorylase: DCC27_005920; purine-nucleoside/S-methyl-5'-thioadenosine phosphorylase / adenosine deaminase: DCC27_004610.
* Xanthine => Xanthosine 5'-phosphate. Xanthosine 5'-phosphate + Diphosphate <=> Xanthine + 5-Phospho-alpha-D-ribose 1-diphosphate (R02142, EC 2.4.2.8). Catalysed by hypoxanthine phosphoribosyltransferase: hpt.
* Xanthosine 5'-phosphate => Xanthosine. Xanthosine 5'-phosphate + H2O <=> Xanthosine + Orthophosphate (R02719, EC 3.1.3.5). Catalysed by 5'-nucleotidase: DCC27_005790.
* Xanthosine <=> Xanthine. Xanthosine + Orthophosphate <=> Xanthine + alpha-D-Ribose 1-phosphate (R02297, EC 2.4.2.1). Catalysed by purine-nucleoside phosphorylase: DCC27_005920.
* ADP => P1,P4-Bis(5'-adenosyl)tetraphosphate. ADP + ATP <=> Orthophosphate + P1,P4-Bis(5'-adenosyl)tetraphosphate (R00126, EC 2.7.7.53). Catalysed by ATP adenylyltransferase: DCC27_003035.
* 3',5'-Cyclic AMP => AMP. 3',5'-Cyclic AMP + H2O <=> AMP (R00191, EC 3.1.4.53). Catalysed by 3',5'-cyclic-AMP phosphodiesterase: DCC27_006010.
* GMP => IMP. IMP + Ammonia + NADP+ <=> GMP + NADPH + H+ (R01134, EC 1.7.1.7). Catalysed by GMP reductase: DCC27_001545.
* Guanine => GMP. GMP + Diphosphate <=> Guanine + 5-Phospho-alpha-D-ribose 1-diphosphate (R01229, EC 2.4.2.8). Catalysed by hypoxanthine phosphoribosyltransferase: hpt.
* dGTP => dGMP. dGTP + H2O <=> dGMP + Diphosphate (R01855, EC 3.6.1.-). Catalysed by XTP/dITP diphosphohydrolase: rdgB (DCC27_001775).
* dGMP <=> Deoxyguanosine. dGMP + H2O <=> Deoxyguanosine + Orthophosphate (R01968, EC 3.1.3.5). Catalysed by 5'-nucleotidase: DCC27_005790.
* dGMP <=> dGDP. ATP + dGMP <=> ADP + dGDP (R02090, EC 2.7.4.8). Catalysed by guanylate kinase: DCC27_004080.
* N6-Succino-2-amino-2'-deoxyadenylate => dZMP. N6-Succino-2-amino-2'-deoxyadenylate <=> dZMP + Fumarate (R12851, EC 4.3.2.2). Catalysed by adenylosuccinate lyase: DCC27_010955.
* dZMP => dZDP. dZMP + ATP <=> dZDP + ADP (R12852, EC 2.7.4.8). Catalysed by guanylate kinase: DCC27_004080.
* dZDP => dZTP. dZDP + ATP <=> dZTP + ADP (R12853, EC 2.7.4.6). Catalysed by nucleoside-diphosphate kinase: DCC27_002505.
* Deoxyguanosine <=> Guanine. Deoxyguanosine + Orthophosphate <=> Guanine + 2-Deoxy-D-ribose 1-phosphate (R01969, EC 2.4.2.1). Catalysed by purine-nucleoside phosphorylase: DCC27_005920.
* dGTP => Deoxyguanosine. dGTP + H2O <=> Deoxyguanosine + Triphosphate (R01856, EC 3.1.5.1). Catalysed by dGTPase: DCC27_005600.
* GTP => Guanosine 3'-diphosphate 5'-triphosphate. ATP + GTP <=> AMP + Guanosine 3'-diphosphate 5'-triphosphate (R00429, EC 2.7.6.5). Catalysed by GTP diphosphokinase / guanosine-3',5'-bis(diphosphate) 3'-diphosphatase: DCC27_004300; GTP pyrophosphokinase: DCC27_009645.
* Guanosine 3'-diphosphate 5'-triphosphate <=> Guanosine 3',5'-bis(diphosphate). Guanosine 3'-diphosphate 5'-triphosphate + H2O <=> Guanosine 3',5'-bis(diphosphate) + Orthophosphate (R03409, EC 3.6.1.11, 3.6.1.40). Catalysed by exopolyphosphatase / guanosine-5'-triphosphate,3'-diphosphate pyrophosphatase: DCC27_011920, DCC27_006475.
* Guanosine 3',5'-bis(diphosphate) <=> GDP. Guanosine 3',5'-bis(diphosphate) + H2O <=> GDP + Diphosphate (R00336, EC 3.1.7.2). Catalysed by GTP diphosphokinase / guanosine-3',5'-bis(diphosphate) 3'-diphosphatase: DCC27_004300.
* IDP <=> ITP. ATP + IDP <=> ADP + ITP (R00722, EC 2.7.4.6). Catalysed by nucleoside-diphosphate kinase: DCC27_002505.
* ITP => IMP. ITP + H2O <=> IMP + Diphosphate (R00720, EC 3.6.1.66). Catalysed by XTP/dITP diphosphohydrolase: rdgB.
* XTP => Xanthosine 5'-phosphate. XTP + H2O <=> Xanthosine 5'-phosphate + Diphosphate (R02720, EC 3.6.1.66). Catalysed by XTP/dITP diphosphohydrolase: rdgB.
* dIDP <=> dITP. ATP + dIDP <=> ADP + dITP (R03530, EC 2.7.4.6). Catalysed by nucleoside-diphosphate kinase: DCC27_002505.
* dITP => 2'-Deoxyinosine 5'-phosphate. dITP + H2O <=> 2'-Deoxyinosine 5'-phosphate + Diphosphate (R03531, EC 3.6.1.66). Catalysed by XTP/dITP diphosphohydrolase: rdgB.
* Adenylyl sulfate => P1,P4-Bis(5'-adenosyl)tetraphosphate. Adenylyl sulfate + ATP <=> Sulfate + P1,P4-Bis(5'-adenosyl)tetraphosphate (R01618, EC 2.7.7.53). Catalysed by ATP adenylyltransferase: DCC27_003035.

Compounds on the reference map, across all species:
ATP; ADP; CO2; Ammonia; AMP; GDP; Glycine; DNA; GTP; RNA; Glyoxylate; 3'-Phosphoadenylyl sulfate; Adenosine 3',5'-bisphosphate; Sulfate; L-Glutamine; ITP; Urea; IDP; D-Ribose 5-phosphate; 5-Phospho-alpha-D-ribose 1-diphosphate; IMP; dATP; GMP; Adenine; Carbamoyl phosphate; dADP; Oxalate; Adenosine; Adenylyl sulfate; Guanine; Hypoxanthine; dGTP; HCO3-; Inosine; ADP-ribose; Deoxyguanosine; dAMP; dGDP; dGMP; Urate; Xanthine; Guanosine; Allantoate; Deoxyadenosine; 3',5'-Cyclic AMP; (S)-Ureidoglycolate; alpha-D-Ribose 1-phosphate; Xanthosine 5'-phosphate; XTP; Oxalureate; 3',5'-Cyclic GMP; Guanosine 3',5'-bis(diphosphate); P1,P4-Bis(5'-adenosyl)tetraphosphate; P1,P4-Bis(5'-guanosyl) tetraphosphate; dIDP; dITP; 3'-AMP; Oxamate; Xanthosine; (S)-Ureidoglycine; (R)(-)-Allantoin; (S)-Allantoin; 2',3'-Cyclic AMP; N-Formiminoglycine; 5-Phosphoribosylamine; Aminoimidazole ribotide; Adenosine tetraphosphate; Inosine 5'-tetraphosphate; N6-(1,2-Dicarboxyethyl)-AMP; 5'-Phosphoribosylglycinamide; 5-Amino-4-imidazolecarboxyamide; 5'-Phosphoribosyl-N-formylglycinamide; P1,P4-Bis(5'-xanthosyl) tetraphosphate; Guanosine 3'-diphosphate 5'-triphosphate; 2-(Formamido)-N1-(5'-phosphoribosyl)acetamidine; 1-(5'-Phosphoribosyl)-5-amino-4-imidazolecarboxamide; 1-(5'-Phosphoribosyl)-5-formamido-4-imidazolecarboxamide; 1-(5-Phospho-D-ribosyl)-5-amino-4-imidazolecarboxylate; 1-(5'-Phosphoribosyl)-5-amino-4-(N-succinocarboxamide)-imidazole; 5-Aminoimidazole; Deoxyinosine; Urate-3-ribonucleoside; 5-Ureido-4-imidazole carboxylate; 5-Amino-4-imidazole carboxylate; Acetyl adenylate; Guanosine 3'-phosphate; 2',3'-Cyclic GMP; Imidazolone; 2'-Deoxyinosine 5'-phosphate; P1,P3-Bis(5'-adenosyl) triphosphate; 5'-Benzoylphosphoadenosine; 5'-Butyrylphosphoinosine; 5-Hydroxyisourate; 5-Hydroxy-2-oxo-4-ureido-2,5-dihydro-1H-imidazole-5-carboxylate; 5-Carboxyamino-1-(5-phospho-D-ribosyl)imidazole; N6-Succino-2-amino-2'-deoxyadenylate; dZMP; dZDP; dZTP; 8-Hydroxyadenine; 2,8-Dihydroxyadenine

Modules complete in this genome:
* De novo purine biosynthesis, PRPP + glutamine => IMP (M00048)
* Adenine ribonucleotide biosynthesis, IMP => ADP,ATP (M00049)
* Guanine ribonucleotide biosynthesis, IMP => GDP,GTP (M00050)
* Deoxyribonucleotide biosynthesis, ADP/GDP/CDP/UDP => dATP/dGTP/dCTP/dUTP (M00053)
* PRPP biosynthesis, ribose-5P => PRPP (M00005)

Related pathways:
* Pentose phosphate pathway; Arginine biosynthesis; Alanine, aspartate and glutamate metabolism; Glycine, serine and threonine metabolism; Histidine metabolism; Glyoxylate and dicarboxylate metabolism; Thiamine metabolism; Riboflavin metabolism; Folate biosynthesis
